Path2Models BMID000000141783: Tropane, piperidine and pyridine alkaloid biosynthesis
Organism: Vibrio sp. (strain Ex25)
5 reactions and 9 genes.
The model assigns no subsystems; reactions are grouped by the KEGG pathway of their KEGG reaction, so a group may be only a fragment of its pathway. Arrows are two-way because the pipeline did not curate directions.

1. L-lysine carboxy-lyase (cadaverine-forming) (MNXR3346_i), EC 4.1.1.18
   H(+) + L-lysinium(1+) <=> CO(2) + cadaverine  (intracellular)
   Genes: VEA_RS02970 or MetaCyc_GJJG_615_MONOMER
   KEGG R00462

2. L-Phenylalanine:2-oxoglutarate aminotransferase (MNXR32168_i), EC 2.6.1.1, 2.6.1.24, 2.6.1.42, 2.6.1.5, 2.6.1.57, 2.6.1.58, 2.6.1.60, 2.6.1.7, 2.6.1.9
   2-oxoglutarate + L-phenylalanine <=> keto-phenylpyruvate + L-glutamate  (intracellular)
   Genes: VEA_RS08040 or hisC or VEA_RS15605 or MetaCyc_GJJG_2536_MONOMER or MetaCyc_GJJG_3178_MONOMER or MetaCyc_GJJG_3679_MONOMER or MetaCyc_GJJG_1639_MONOMER
   KEGG R00694

3. L-phenylalanine:pyruvate aminotransferase (MNXR8072_i), EC 2.6.1.58
   pyruvate + L-phenylalanine <=> keto-phenylpyruvate + L-alanine zwitterion  (intracellular)
   Genes: VEA_RS15605 or VEA_RS08040 or hisC
   KEGG R00692

4. L-Lysine:NAD+ 6-oxidoreductase (deaminating) (MNXR7284_i), EC 1.4.1.18
   H2O + L-lysinium(1+) + NAD(+) <=> H(+) + NADH(2-) + NH4(+) + allysine zwitterion  (intracellular)
   KEGG R00446

5. (S)-2-Amino-6-oxohexanoate hydro-lyase (spontaneous) (MNXR317_i), EC 1.4.1.18
   H(+) + H2O + L-1-piperideine-6-carboxylate <=> allysine zwitterion  (intracellular)
   KEGG R02317